# Phytohormone action > jasmonic acid > conjugation and degradation > jasmonoyl-amino acid carboxylase

Organism: Salvia bowleyana
Source: MapMan bin assignment (PLAZA 5.0)

Genes assigned to this bin (1):
- SalBow6G1055

Identifier: 11.7.3.3
Parent bin: Phytohormone action > jasmonic acid > conjugation and degradation
